N-acetylneuraminate degradation in Halarsenatibacter silvermanii

Class: Amino-sugar metabolism. Proteins placed by automatic annotation (unreviewed entries).

Sub-pathway: D-fructose 6-phosphate from N-acetylneuraminate
Step 5 of 5: glucosamine-6-phosphate deaminase (EC 3.5.99.6). Genes: nagB (SAMN04488692_10814, A0A1G9MBX7)
  alpha-D-glucosamine 6-phosphate + H2O = beta-D-fructose 6-phosphate + NH4(+) [RHEA:12172]
